Lactobacillus sp. JCM 1131

Carbohydrate-active enzymes of this genome, by CAZy family (locus or protein name [GenBank protein]).
Taxonomy ID: 3153753
Lineage: cellular organisms; Bacteria; Bacillati; Bacillota; Bacilli; Lactobacillales; Lactobacillaceae; Lactobacillus; unclassified Lactobacillus
Glycoside Hydrolases (GH) in 32 proteins; GlycosylTransferases (GT) in 26 proteins; Carbohydrate Esterases (CE) in 1 proteins; Carbohydrate-Binding Modules (CBM) in 2 proteins

GH1 (7): ABG084_09230 (LacG) [XBM45588.1]; ABG084_01700 [XBM45875.1]; ABG084_00895 (LacG) [XBM45728.1]; ABG084_01675 [XBM45871.1]; ABG084_03750 [XBM46243.1]; ABG084_03340 [XBM46164.1]; ABG084_01645 [XBM45866.1]
GH2 (1): ABG084_07270 (fragment) [XBM45238.1]
GH3 (1): ABG084_00635 (BglX) [XBM45681.1]
GH8 (1): ABG084_02215 [XBM45969.1]
GH13 (4): ABG084_09145 [XBM45573.1]; ABG084_01515 [XBM45842.1]; ABG084_09070 (TreC) [XBM45559.1]; ABG084_01555 [XBM45849.1]
GH25 (6): ABG084_08900 [XBM45528.1]; ABG084_04640 (fragment) [XBM46352.1]; ABG084_04645 (fragment) [XBM46353.1]; ABG084_01825 [XBM45898.1]; ABG084_08575 [XBM45471.1]; ABG084_00310 [XBM44754.1]
GH31 (3): ABG084_09135 [XBM45571.1]; ABG084_03465 [XBM46189.1]; ABG084_02060 [XBM45941.1]
GH32 (2): ABG084_03215 [XBM46140.1]; ABG084_00625 [XBM45679.1]
GH36 (1): ABG084_01335 [XBM45810.1]
GH65 (1): ABG084_01545 [XBM46392.1]
GH73 (2): ABG084_01830 [XBM45899.1]; ABG084_04490 [XBM46325.1]
GH170 (2): ABG084_03370 [XBM46170.1]; ABG084_02845 [XBM46081.1]
GT1 (2): ABG084_06315 (fragment) [XBM45074.1]; ABG084_06320 [XBM45075.1]
GT2 (5): ABG084_02220 [XBM45970.1]; ABG084_04430 [XBM46314.1]; ABG084_01775 [XBM45888.1]; ABG084_06340 (fragment) [XBM45079.1]; ABG084_02135 [XBM45954.1]
GT4 (4): ABG084_04145 [XBM46288.1]; ABG084_06345 (fragment) [XBM45080.1]; ABG084_04425 [XBM46313.1]; ABG084_04140 [XBM46287.1]
GT8 (3): ABG084_02330 [XBM45989.1]; ABG084_02325 [XBM45988.1]; ABG084_02335 [XBM45990.1]
GT11 (1): ABG084_06330 [XBM45077.1]
GT26 (1): ABG084_04420 [XBM46312.1]
GT28 (1): ABG084_06055 (MurG) [XBM45024.1]
GT32 (2): ABG084_04470 [XBM46322.1]; ABG084_06325 [XBM45076.1]
GT51 (3): ABG084_06935 [XBM45185.1]; ABG084_04845 [XBM44803.1]; ABG084_00435 [XBM45643.1]
GT113 (1): ABG084_06350 [XBM45081.1]
GT119 (2): ABG084_05920 [XBM44998.1]; ABG084_06175 [XBM45047.1]
GT125 (1): ABG084_06360 [XBM45082.1]
CE9 (1): ABG084_02045 (NagA) [XBM45938.1]
CBM34+GH13 (1): ABG084_01550 [XBM45848.1]
CBM50 (1): ABG084_07625 [XBM45299.1]